Exopolysaccharide biosynthesis - Flavobacterium sediminilitoris
KEGG pathway fsd00543
Organism: Flavobacterium sediminilitoris (Prokaryotes > Bacteria > Bacteroidota > Flavobacterium)
Genes are placed on KEGG's reference pathway by orthology. The organism may not use every step.
Class: Metabolism > Glycan biosynthesis and metabolism

Extracellular polysaccharides or exopolysaccharides (EPS) are diverse macromolecules synthesized by microorganisms and secreted into the surrounding environment. Major parts of biofilms for bacterial communities are formed by exopolysaccharides, such as colonic acid, alginate, Psl polysaccharide, poly-N-acetyl-glucosamine and vibrio polysaccharide. Other examples of EPSs include amylovoran and stewartan in plant-pathogenic bacteria, as well as industrially used xanthan.

Genes:
LXD69_00220: MBOAT family protein [K19294]
LXD69_03645: serine acetyltransferase [K00640; EC 2.3.1.30]
